Pathway: Tyrosine metabolism - Cupriavidus basilensis
KEGG pathway cbw00350
Organism: Cupriavidus basilensis (Prokaryotes > Bacteria > Betaproteobacteria > Cupriavidus)
The steps and any description are KEGG's general ones. This genome's genes are matched to them by orthology.
Class: Metabolism > Amino acid metabolism

## Tyrosine degradation, tyrosine => homogentisate (module M00044, complete in this genome)
Step 1: L-Tyrosine <=> 3-(4-Hydroxyphenyl)pyruvate. L-Tyrosine + 2-Oxoglutarate <=> 3-(4-Hydroxyphenyl)pyruvate + L-Glutamate (R00734, EC 2.6.1.1, 2.6.1.57, 2.6.1.9). Catalysed by aspartate aminotransferase: RR42_s3049; histidinol-phosphate aminotransferase: RR42_m0923, RR42_m3840; aromatic-amino-acid transaminase: RR42_m1237, RR42_s2657.
Step 2: 3-(4-Hydroxyphenyl)pyruvate => Homogentisate. 3-(4-Hydroxyphenyl)pyruvate + Oxygen <=> Homogentisate + CO2 (R02521, EC 1.13.11.27). Catalysed by 4-hydroxyphenylpyruvate dioxygenase: RR42_s2442, RR42_s2659.
Step 3: Homogentisate => 4-Maleylacetoacetate. Homogentisate + Oxygen <=> 4-Maleylacetoacetate (R02519, EC 1.13.11.5). Catalysed by homogentisate 1,2-dioxygenase: RR42_s2190.
Step 4: 4-Maleylacetoacetate <=> 4-Fumarylacetoacetate (R03181, EC 5.2.1.2). Catalysed by maleylacetoacetate isomerase: RR42_m0402, RR42_s2030.
Step 5: 4-Fumarylacetoacetate => Acetoacetate + Fumarate. Acetoacetate + Fumarate <=> 4-Fumarylacetoacetate + H2O (R01364, EC 3.7.1.2). Catalysed by fumarylacetoacetase: RR42_m1997, RR42_s2188; fumarylacetoacetate (FAA) hydrolase: RR42_m0145, RR42_m3383.

## Homoprotocatechuate degradation, homoprotocatechuate => 2-oxohept-3-enedioate (module M00533, complete in this genome)
Step 1: 3,4-Dihydroxyphenylacetate <=> 2-Hydroxy-5-carboxymethylmuconate semialdehyde. 3,4-Dihydroxyphenylacetate + Oxygen <=> 2-Hydroxy-5-carboxymethylmuconate semialdehyde (R03303, EC 1.13.11.15). Catalysed by 3,4-dihydroxyphenylacetate 2,3-dioxygenase: RR42_s1468.
Step 2: 2-Hydroxy-5-carboxymethylmuconate semialdehyde <=> 5-Carboxymethyl-2-hydroxymuconate. 2-Hydroxy-5-carboxymethylmuconate semialdehyde + NAD+ + H2O <=> 5-Carboxymethyl-2-hydroxymuconate + NADH + H+ (R04418, EC 1.2.1.60). Catalysed by 5-carboxymethyl-2-hydroxymuconic-semialdehyde dehydrogenase: RR42_s1467.
Step 3: 5-Carboxymethyl-2-hydroxymuconate <=> 5-Carboxy-2-oxohept-3-enedioate (R04379, EC 5.3.3.10). Catalysed by 5-carboxymethyl-2-hydroxymuconate isomerase: RR42_m3788, RR42_s1469, RR42_s1739.
Step 4: 5-Carboxy-2-oxohept-3-enedioate => 2-Hydroxyhepta-2,4-dienedioate. 5-Carboxy-2-oxohept-3-enedioate <=> 2-Hydroxyhepta-2,4-dienedioate + CO2 (R04380, EC 4.1.1.68). Catalysed by 5-oxopent-3-ene-1,2,5-tricarboxylate decarboxylase / 2-hydroxyhepta-2,4-diene-1,7-dioate isomerase: RR42_s1465, RR42_s1466.
Step 5: 2-Hydroxyhepta-2,4-dienedioate <=> 2-Oxohept-3-enedioate. 2-Oxohept-3-enedioate <=> 2-Hydroxyhepta-2,4-dienedioate (R04134, EC 5.3.3.-). Catalysed by 5-oxopent-3-ene-1,2,5-tricarboxylate decarboxylase / 2-hydroxyhepta-2,4-diene-1,7-dioate isomerase: RR42_s1465, RR42_s1466.

## Further reactions
* 3,4-Dihydroxy-L-phenylalanine => Dopamine. 3,4-Dihydroxy-L-phenylalanine <=> Dopamine + CO2 (R02080, EC 4.1.1.28). Catalysed by aromatic-L-amino-acid/L-tryptophan decarboxylase: RR42_s2933.
* 3,4-Dihydroxyphenylacetaldehyde => 3,4-Dihydroxyphenylacetate. 3,4-Dihydroxyphenylacetaldehyde + NAD+ + H2O <=> 3,4-Dihydroxyphenylacetate + NADH + H+ (R03300, EC 1.2.1.39). Catalysed by phenylacetaldehyde dehydrogenase: RR42_s2371.
* L-Tyrosine => Tyramine. L-Tyrosine <=> Tyramine + CO2 (R00736, EC 4.1.1.28). Catalysed by aromatic-L-amino-acid/L-tryptophan decarboxylase: RR42_s2933.
* Tyramine => 4-Hydroxyphenylacetaldehyde. Tyramine + H2O + Oxygen <=> 4-Hydroxyphenylacetaldehyde + Ammonia + Hydrogen peroxide (R02382, EC 1.4.3.4). Catalysed by monoamine oxidase: RR42_s0783, RR42_s0785, RR42_s0787.
* 4-Hydroxyphenylacetaldehyde <=> 4-Hydroxyphenylacetate. 4-Hydroxyphenylacetaldehyde + NAD+ + H2O <=> 4-Hydroxyphenylacetate + NADH + H+ (R02695, EC 1.2.1.39). Catalysed by phenylacetaldehyde dehydrogenase: RR42_s2371.
* 2,5-Dihydroxybenzoate => Maleylpyruvate. 2,5-Dihydroxybenzoate + Oxygen <=> Maleylpyruvate (R02656, EC 1.13.11.4). Catalysed by gentisate 1,2-dioxygenase: RR42_s0690, RR42_s0702, RR42_s2032.
* 3-Fumarylpyruvate => Pyruvate + Fumarate. 3-Fumarylpyruvate + H2O <=> Fumarate + Pyruvate (R01085, EC 3.7.1.20). Catalysed by fumarylpyruvate hydrolase: RR42_m0401, RR42_m2116, RR42_s0505, RR42_s2031.
* L-Tyrosine <=> 4-Coumarate. L-Tyrosine <=> 4-Coumarate + Ammonia (R00737, EC 4.3.1.23). Catalysed by tyrosine ammonia-lyase: RR42_m0347.
* 2-Hydroxyhepta-2,4-dienedioate => 2,4-Dihydroxyhept-2-enedioate. 2-Hydroxyhepta-2,4-dienedioate + H2O <=> 2,4-Dihydroxyhept-2-enedioate (R06897, EC 4.2.1.-). Catalysed by 2-oxo-hept-3-ene-1,7-dioate hydratase: RR42_s1470.
* 2,4-Dihydroxyhept-2-enedioate => Succinate semialdehyde. Succinate semialdehyde + Pyruvate <=> 2,4-Dihydroxyhept-2-enedioate (R01647, EC 4.1.2.52). Catalysed by 4-hydroxy-2-oxoheptanedioate aldolase: RR42_s0504, RR42_s1207, RR42_s1344, RR42_s1471.
* Succinate semialdehyde => Succinate. Succinate semialdehyde + NAD+ + H2O <=> Succinate + NADH + H+ (R00713, EC 1.2.1.16). Catalysed by succinate-semialdehyde dehydrogenase / glutarate-semialdehyde dehydrogenase: RR42_s0113, RR42_s0195, RR42_s0671, RR42_s0769, RR42_s1101, RR42_s1208, RR42_s1864, RR42_s1889, RR42_s2966.
* Succinate semialdehyde => Succinate. Succinate semialdehyde + NADP+ + H2O <=> Succinate + NADPH + H+ (R00714, EC 1.2.1.16, 1.2.1.79). Catalysed by succinate-semialdehyde dehydrogenase / glutarate-semialdehyde dehydrogenase: RR42_s0113, RR42_s0195, RR42_s0671, RR42_s0769, RR42_s1101, RR42_s1208, RR42_s1864, RR42_s1889, RR42_s2966.
* 2-Oxohept-3-enedioate => 2,4-Dihydroxyhept-2-enedioate. 2-Oxohept-3-enedioate + H2O <=> 2,4-Dihydroxyhept-2-enedioate (R04132, EC 4.2.1.-). Catalysed by 2-oxo-hept-3-ene-1,7-dioate hydratase: RR42_s1470.
* Dopamine => 3,4-Dihydroxyphenylacetaldehyde. Dopamine + H2O + Oxygen <=> 3,4-Dihydroxyphenylacetaldehyde + Ammonia + Hydrogen peroxide (R04300, EC 1.4.3.4). Catalysed by monoamine oxidase: RR42_s0783, RR42_s0785, RR42_s0787.
* 3-Methoxytyramine => 3-Methoxy-4-hydroxyphenylacetaldehyde. 3-Methoxytyramine + H2O + Oxygen <=> 3-Methoxy-4-hydroxyphenylacetaldehyde + Hydrogen peroxide + Ammonia (R04890, EC 1.4.3.4). Catalysed by monoamine oxidase: RR42_s0783, RR42_s0785, RR42_s0787.
* L-Noradrenaline => 3,4-Dihydroxymandelaldehyde. L-Noradrenaline + H2O + Oxygen <=> 3,4-Dihydroxymandelaldehyde + Ammonia + Hydrogen peroxide (R02532, EC 1.4.3.4). Catalysed by monoamine oxidase: RR42_s0783, RR42_s0785, RR42_s0787.
* L-Normetanephrine => 3-Methoxy-4-hydroxyphenylglycolaldehyde. L-Normetanephrine + H2O + Oxygen <=> 3-Methoxy-4-hydroxyphenylglycolaldehyde + Ammonia + Hydrogen peroxide (R04893, EC 1.4.3.4). Catalysed by monoamine oxidase: RR42_s0783, RR42_s0785, RR42_s0787.
* L-Adrenaline => 3,4-Dihydroxymandelaldehyde. L-Adrenaline + H2O + Oxygen <=> 3,4-Dihydroxymandelaldehyde + Methylamine + Hydrogen peroxide (R02919, EC 1.4.3.4). Catalysed by monoamine oxidase: RR42_s0783, RR42_s0785, RR42_s0787.
* L-Metanephrine => 3-Methoxy-4-hydroxyphenylglycolaldehyde. L-Metanephrine + H2O + Oxygen <=> 3-Methoxy-4-hydroxyphenylglycolaldehyde + Hydrogen peroxide + Methylamine (R04894, EC 1.4.3.4). Catalysed by monoamine oxidase: RR42_s0783, RR42_s0785, RR42_s0787.
* (R)-3-(4-Hydroxyphenyl)lactate <=> 3-(4-Hydroxyphenyl)pyruvate. (R)-3-(4-Hydroxyphenyl)lactate + NAD+ <=> 3-(4-Hydroxyphenyl)pyruvate + NADH + H+ (R03337, EC 1.1.1.237). Catalysed by hydroxycarboxylate dehydrogenase B: RR42_s1740.
* (R)-3-(4-Hydroxyphenyl)lactate <=> 3-(4-Hydroxyphenyl)pyruvate. (R)-3-(4-Hydroxyphenyl)lactate + NADP+ <=> 3-(4-Hydroxyphenyl)pyruvate + NADPH + H+ (R03339, EC 1.1.1.237). Catalysed by hydroxycarboxylate dehydrogenase B: RR42_s1740.
* 3,4-Dihydroxyphenylethyleneglycol <=> 3,4-Dihydroxymandelaldehyde. 3,4-Dihydroxyphenylethyleneglycol + NAD+ <=> 3,4-Dihydroxymandelaldehyde + NADH + H+ (R04880, EC 1.1.1.1). Catalysed by S-(hydroxymethyl)glutathione dehydrogenase / alcohol dehydrogenase: RR42_s1022, RR42_s1641, RR42_s3388; alcohol dehydrogenase, propanol-preferring: RR42_m1968, RR42_s0672, RR42_s2823.

## Modules complete in this genome
* Tyrosine degradation, tyrosine => homogentisate (M00044)
* Homoprotocatechuate degradation, homoprotocatechuate => 2-oxohept-3-enedioate (M00533)
